Organism: Melampsora larici-populina 98AG31. Proteins placed by automatic annotation (unreviewed entries).

Sub-pathway: L-homocysteine from S-adenosyl-L-homocysteine
Step 1 of 1: adenosylhomocysteinase (EC 3.13.2.1). Genes: MELLADRAFT_44719 (F4RXA0)
  S-adenosyl-L-homocysteine + H2O = L-homocysteine + adenosine [RHEA:21708]

Pathway: L-homocysteine biosynthesis (amino-acid biosynthesis) in Melampsora larici-populina 98AG31.
